A KEGG organism pathway
Organism: Enoplosus armatus (old wife) (Eukaryotes > Animals > Fishes > other Teleostei)
The steps and any description are KEGG's general ones. This genome's genes are matched to them by orthology.
Only part of this genome's gene assignments is listed here.

## Genes
  139288927: membrane cofactor protein [K04007]
  139285738: CD86 antigen [K05413]
  vsig8b (139284186): coxsackievirus and adenovirus receptor [K06788]
  cxadr (139295148): coxsackievirus and adenovirus receptor [K06788]
  vsig8a (139301687): coxsackievirus and adenovirus receptor [K06788]

The pathway described above: Virion - Adenovirus - Enoplosus armatus (old wife)
KEGG pathway earm03267
Class: Genetic Information Processing > Information processing in viruses
